Phospholipid metabolism in Pelodictyon luteolum DSM 273

Class: Lipid metabolism. Proteins placed by automatic annotation (unreviewed entries).

Member: phosphate acyltransferase (EC 2.3.1.274). Genes: plsX (Plut_0134, Q3B6K7)
  a fatty acyl-[ACP] + phosphate = an acyl phosphate + holo-[ACP] [RHEA:42292]
